# RNA biosynthesis > RNA polymerase II-dependent transcription > transcription co-activation > SAGA complex > HAT histone acetyltransferase module > component SGF29

Organism: Zoysia japonica ssp. nagirizaki
Source: MapMan bin assignment (PLAZA 5.0)

Genes assigned to this bin (2):
- Zjn_sc00010.1.g04240.1.sm.mkhc
- Zjn_sc00010.1.g04210.1.am.mkhc

Identifier: 15.3.4.3.1.4
Parent bin: RNA biosynthesis > RNA polymerase II-dependent transcription > transcription co-activation > SAGA complex > HAT histone acetyltransferase module
